Organism: Olea europaea
Source: MapMan bin assignment (PLAZA 5.0)

Genes assigned to this bin (7):
Oeu007969.2, Oeu008096.1, Oeu032115.1, Oeu036917.1, Oeu044169.2, Oeu047354.1, Oeu055151.1

MapMan bin: Multi-process regulation > Programmed Cell Death (PCD) system > vacuole-mediated cell death > metacaspase-like regulator (MCP1)
Identifier: 27.2.4.2
Parent bin: Multi-process regulation > Programmed Cell Death (PCD) system > vacuole-mediated cell death
